Organism: Zea mays
Source: MapMan bin assignment (PLAZA 5.0)

Genes assigned to this bin (1):
- LOC100191357 (ATP binding protein)

MapMan bin: RNA biosynthesis > RNA polymerase II-dependent transcription > RNA polymerase-II assembly and nuclear import > nuclear import factor (GPN3)
Identifier: 15.3.1.5
Parent bin: RNA biosynthesis > RNA polymerase II-dependent transcription > RNA polymerase-II assembly and nuclear import
